# Monobactam biosynthesis - Cavenderia fasciculata (cellular slime mold)
KEGG pathway dfa00261
Organism: Cavenderia fasciculata (cellular slime mold) (Eukaryotes > Protists > Amoebozoa > Dictyostelia)
Genes are placed on KEGG's reference pathway by orthology. The organism may not use every step.
Class: Metabolism > Biosynthesis of other secondary metabolites

Reactions:
- L-Aspartate => 4-Phospho-L-aspartate. ATP + L-Aspartate <=> ADP + 4-Phospho-L-aspartate (R00480, EC 2.7.2.4). Catalysed by bifunctional aspartokinase / homoserine dehydrogenase 1: DFA_07277.
- Sulfate => Adenylyl sulfate. ATP + Sulfate <=> Diphosphate + Adenylyl sulfate (R00529, EC 2.7.7.4). Catalysed by sulfate adenylyltransferase: DFA_07494.

Other genes on the map:
- DFA_02700: aspartate semialdehyde dehydrogenase [K00133; EC 1.2.1.11]
